UDP-alpha-D-xylose biosynthesis in Paraprevotella xylaniphila YIT 11841

Class: Nucleotide-sugar biosynthesis. Proteins placed by automatic annotation (unreviewed entries).

Other members. Genes: HMPREF9442_00302 (F3QQ64), HMPREF9442_02084 (F3QV59)
